Organism: Eucalyptus grandis
Source: MapMan bin assignment (MapMan 3, Phytozome 201)

Genes assigned to this bin (3):
- LOC104437320 (60S acidic ribosomal protein P3)
- EUGRSUZ_C02263
- XM_030621814.1

MapMan bin: protein > synthesis > ribosomal protein > eukaryotic > 60S subunit > P3
Identifier: 29.2.1.2.2.83
Parent bin: protein > synthesis > ribosomal protein > eukaryotic > 60S subunit
